Organism: Anoxybacillus thermarum. Proteins placed by automatic annotation (unreviewed entries).

Member: N-acetylglucosaminyldiphosphoundecaprenol N-acetyl-beta-D-mannosaminyltransferase (EC 2.4.1.187). Genes: LH47_02359 (A0A0D0Q6I7)
  UDP-N-acetyl-alpha-D-mannosamine + N-acetyl-alpha-D-glucosaminyl-di-trans,octa-cis-undecaprenyl diphosphate = N-acetyl-beta-D-mannosaminyl-(1->4)-N-acetyl-alpha-D-glucosaminyl di-trans,octa-cis-undecaprenyl diphosphate + UDP + H(+) [RHEA:16053]

Pathway: teichoic acid biosynthesis (cell wall biogenesis) in Anoxybacillus thermarum.
